RGS7BP: predicted functional interactions
Reactome functional interaction network. Organism: Homo sapiens.

RGS7BP has a predicted functional interaction (classifier score) with GNB5 (0.97), RGS11 (0.88), RGS9 (0.94).